Carbapenem biosynthesis - Ornithinimicrobium pratense
KEGG pathway serw00332
Organism: Ornithinimicrobium pratense (Prokaryotes > Bacteria > Actinomycetota > Ornithinimicrobium)
Projected from a reference pathway through KEGG orthologs, so not all of it need apply to this organism.
Class: Metabolism > Biosynthesis of other secondary metabolites

Carbapenems are broad-spectrum beta-lactam antibiotics, which are often considered as the antibiotics of last resort. A naturally occurring carbapenem, thienamycin, was first discovered in Streptomyces cattleya. This diagram shows how a simple carbapenem, carbapenem-3-carboxylate, is synthesized from malonyl-CoA and pyrroline-5-carboxylate. For structurally complex carbapenems, such as thienamycin, olivanic acid, epi-thienamycin and carbapenems of the OA-6129 group, uncertainty remains about the mechanism and timing for the inversion of the C-5 carbapenam bridgehead, the desaturation of the C-2/C-3 bond and the attachment of the C-2 and C-6 side chains.

## Reactions
  L-Glutamate => L-Glutamyl 5-phosphate. ATP + L-Glutamate <=> ADP + L-Glutamyl 5-phosphate (R00239, EC 2.7.2.11). Catalysed by glutamate 5-kinase: FY030_09540.
  L-Glutamyl 5-phosphate => L-Glutamate 5-semialdehyde. L-Glutamate 5-semialdehyde + Orthophosphate + NADP+ <=> L-Glutamyl 5-phosphate + NADPH + H+ (R03313, EC 1.2.1.41). Catalysed by glutamate-5-semialdehyde dehydrogenase: FY030_09535.
